Aromatic amino acid biosynthesis in Methanothermococcus okinawensis IH1

Genome GCF_000179575.2 (Euryarchaeota); 15 of 23 orthologous groups present.

- AroD, 3-dehydroquinate dehydratase (COG0710; EC 4.2.1.10): METOK_RS08050 (WP_013867724.1, 218 aa)
- AroE, Shikimate 5-dehydrogenase (COG0169; EC 1.1.1.25): METOK_RS06985 (WP_013867519.1, 279 aa)
- AroK2, Archaeal shikimate kinase (COG1685; EC 2.7.1.71): METOK_RS01270 (WP_013866436.1, 289 aa)
- AroA, 5-enolpyruvylshikimate-3-phosphate synthase (COG0128; EC 2.5.1.19): METOK_RS05775 (WP_013867283.1, 435 aa)
- AroC, Chorismate synthase (COG0082; EC 4.2.3.5): METOK_RS05845 (WP_013867297.1, 372 aa)
- PheA, Chorismate mutase (COG1605; EC 5.4.99.5): METOK_RS06465 (WP_013867417.1, 98 aa)
- PheA2, Prephenate dehydratase (COG0077; EC 4.2.1.51): METOK_RS07745 (WP_013867665.1, 288 aa)
- TyrA, Prephenate dehydrogenase (COG0287; EC 1.3.1.12): METOK_RS02780 (WP_013866723.1, 441 aa)
- TrpE, Anthranilate/para-aminobenzoate synthases component I (COG0147): METOK_RS05525 (WP_013867235.1, 452 aa)
- PabA, Anthranilate/para-aminobenzoate synthase component II (glutamine amidotransferase) (COG0512): METOK_RS05520 (WP_013867234.1, 211 aa)
- TrpD, Anthranilate phosphoribosyltransferase glycosyltransferase domain (COG0547; EC 2.4.2.18): METOK_RS05530 (WP_013867236.1, 335 aa)
- TrpF, Phosphoribosylanthranilate isomerase (COG0135; EC 5.3.1.24): METOK_RS05515 (WP_013867233.1, 208 aa)
- TrpC, Indole-3-glycerol phosphate synthase (COG0134; EC 4.1.1.48): METOK_RS05535 (WP_048058063.1, 226 aa)
- TrpA, Tryptophan synthase alpha chain (COG0159; EC 4.2.1.20): METOK_RS05505 (WP_013867231.1, 254 aa)
- TrpB, Tryptophan synthase beta chain (COG0133; EC 4.2.1.20): METOK_RS05510 (WP_013867232.1, 389 aa)
Not found in this genome: AroGA (COG2876), AroG1 (COG0722), AroG2 (COG3200), AroB (COG0337), AroQ (COG0757), AroK (COG0703), AroH (COG4401), TrpB2 (COG1350)
